Virion - Adenovirus - Zalophus californianus (California sea lion)
KEGG pathway zca03267
Organism: Zalophus californianus (California sea lion) (Eukaryotes > Animals > Mammals > Carnivora)
Projected from a reference pathway through KEGG orthologs, so not all of it need apply to this organism.
Class: Genetic Information Processing > Information processing in viruses

[Genes]
  CD80 (113916214): T-lymphocyte activation antigen CD80 [K05412]
  CD86 (113918869): T-lymphocyte activation antigen CD86 isoform X1 [K05413]
  CXADR (113916499): coxsackievirus and adenovirus receptor [K06788]
